One subsystem of EMBL GEMs Bacillus psychrosaccharolyticus ATCC 23296, a genome-scale metabolic model of Bacillus psychrosaccharolyticus ATCC 23296: 12 reactions and 6 genes.
The model file names no subsystems; reactions are grouped by the subsystem or pathway that their identifiers have in BiGG, VMH, KEGG or MetaCyc, so a group may be only a fragment of its pathway.

reaction | equation | compartment | EC | gene rule | PMID
N-Acetylneuraminate pyruvate-lyase | N-Acetyl-D-mannosamine + H2O + Phosphoenolpyruvate → N-Acetylneuraminate + Phosphate | cytosol | 2.5.1.56 | WP_040376677.1 | -
Murein D,D-carboxypeptidase (murein5p3p) (periplasm) | H2O + Two linked disacharide pentapeptide and tripeptide murein units (uncrosslinked, middle of chain) → D-Alanine + Two linked disacharide tetrapeptide and tripeptide murein units (uncrosslinked, middle of chain) | periplasm | 3.4.16.4 | WP_040372511.1 or WP_081704822.1 | -
Murein polymerizing transglycosylase | 2 Undecaprenyl-diphospho-N-acetylmuramoyl-(N-acetylglucosamine)-L-ala-D-glu-meso-2,6-diaminopimeloyl-D-ala-D-ala [cytosol] → 2 H+ [cytosol] + 2 Undecaprenyl diphosphate [cytosol] + Two linked disacharide pentapeptide murein units (uncrosslinked, middle of chain) [periplasm] | several | - | WP_040374046.1 or WP_081704992.1 | -
Murein crosslinking transpeptidase 1A:(A2pm->D-ala) (periplasm) | Two linked disacharide pentapeptide murein units (uncrosslinked, middle of chain) → D-Alanine + Two disacharide linked murein units, pentapeptide crosslinked tetrapeptide (A2pm->D-ala) (middle of chain) | periplasm | - | WP_040375190.1 | -
Murein D,D-carboxypeptidase (murein5px4p) (periplasm) | H2O + Two disacharide linked murein units, pentapeptide crosslinked tetrapeptide (A2pm->D-ala) (middle of chain) → D-Alanine + Two disacharide linked murein units, tetrapeptide corsslinked tetrapeptide (A2pm->D-ala) (middle of chain) | periplasm | 3.4.16.4 | WP_040372511.1 or WP_081704822.1 | -
Murein crosslinking transpeptidase 1B:(A2pm->A2pm) (periplasm) | Two linked disacharide pentapeptide murein units (uncrosslinked, middle of chain) → D-Alanyl-D-alanine + Two disacharide linked murein units, pentapeptide corsslinked tripeptide (A2pm->A2pm) (middle of chain) | periplasm | - | WP_040375190.1 | -
Murein L,D-carboxypeptidase (murein5px3p) (periplasm) | H2O + Two disacharide linked murein units, pentapeptide corsslinked tripeptide (A2pm->A2pm) (middle of chain) → D-Alanyl-D-alanine + Two disacharide linked murein units, tripeptide crosslinked tripeptide (A2pm->A2pm) (middle of chain) | periplasm | 3.4.17.13 | - | -
Murein D,D-carboxypeptidase (murein5p5p) (periplasm) | H2O + Two linked disacharide pentapeptide murein units (uncrosslinked, middle of chain) → D-Alanine + Two linked disacharide pentapeptide and tetrapeptide murein units (uncrosslinked, middle of chain) | periplasm | 3.4.16.4 | WP_040372511.1 or WP_081704822.1 | -
Murein D,D-carboxypeptidase (murein5p4p) (periplasm) | H2O + Two linked disacharide pentapeptide and tetrapeptide murein units (uncrosslinked, middle of chain) → D-Alanine + Two linked disacharide tetrapeptide murein units (uncrosslinked, middle of chain) | periplasm | 3.4.16.4 | WP_040372511.1 or WP_081704822.1 | -
Murein polymerizing transglycosylase 2 (three linked units) | Undecaprenyl-diphospho-N-acetylmuramoyl-(N-acetylglucosamine)-L-ala-D-glu-meso-2,6-diaminopimeloyl-D-ala-D-ala [cytosol] + Two linked disacharide pentapeptide murein units (uncrosslinked, middle of chain) [periplasm] → H+ [cytosol] + Undecaprenyl diphosphate [cytosol] + Three linked disacharide pentapeptide murein units (uncrosslinked, middle of chain) [periplasm] | several | - | - | -
Murein crosslinking transpeptidase 1A:(A2pm->D-ala) (periplasm) | Three linked disacharide pentapeptide murein units (uncrosslinked, middle of chain) → 2 D-Alanine + Three disacharide linked murein units (pentapeptide crosslinked tetrapeptide (A2pm->D-ala) tetrapeptide corsslinked tetrapeptide (A2pm->D-ala)) (middle of chain) | periplasm | - | WP_040375190.1 | -
Murein D,D-carboxypeptidase (murein5px4px4p) (periplasm) | H2O + Three disacharide linked murein units (pentapeptide crosslinked tetrapeptide (A2pm->D-ala) tetrapeptide corsslinked tetrapeptide (A2pm->D-ala)) (middle of chain) → D-Alanine + Three disacharide linked murein units (tetrapeptide crosslinked tetrapeptide (A2pm->D-ala) & tetrapeptide corsslinked tetrapeptide (A2pm->D-ala)) (middle of chain) | periplasm | 3.4.16.4 | WP_040372511.1 or WP_081704822.1 | -

Subsystem: Murein Biosynthesis